Alanine, aspartate and glutamate metabolism in unclassified Opitutae (metagenomic species pangenome msp_0672)
Subsystem of Gut microbiome atlas model msp_0672, a genome-scale metabolic model of unclassified Opitutae (metagenomic species pangenome msp_0672). It holds 14 reactions.
The model file names no subsystems; reactions are grouped by the subsystem or pathway that their identifiers have in BiGG, VMH, KEGG or MetaCyc, so a group may be only a fragment of its pathway.

reaction | equation | compartment | EC | gene rule | PMID
rxn00200: 2-Oxoglutaramate amidohydrolase | H2O + 2-Oxoglutaramate → NH3 + 2-Oxoglutarate | cytosol | 3.5.1.3 | - | -
rxn00069: L-glutamate:NAD+ oxidoreductase (transaminating) | NADH + 2-Oxoglutarate + L-Glutamine + H+ → NAD + 2 L-Glutamate | cytosol | 1.4.1.14 | - | -
rxn00187: L-Glutamate:ammonia ligase (ADP-forming) | ATP + NH3 + L-Glutamate → ADP + Phosphate + L-Glutamine + H+ | cytosol | 6.3.1.2 | - | -
rxn00085: L-Glutamate:NADP+ oxidoreductase (transaminating) | NADPH + 2-Oxoglutarate + L-Glutamine + H+ → NADP + 2 L-Glutamate | cytosol | 1.4.1.13 | - | -
rxn00260: L-Aspartate:2-oxoglutarate aminotransferase | 2-Oxoglutarate + L-Aspartate ⇌ L-Glutamate + Oxaloacetate | cytosol | 2.6.1.1 | - | -
rxn00189: L-Glutamine amidohydrolase | H2O + L-Glutamine → NH3 + L-Glutamate | cytosol | 3.5.1.2, 3.5.1.38, 6.3.5.5 | - | -
rxn00416: L-aspartate:L-glutamine amido-ligase (AMP-forming) | H2O + ATP + L-Aspartate + L-Glutamine → PPi + AMP + L-Glutamate + L-Asparagine | cytosol | 6.3.5.4 | - | -
rxn00555: L-Glutamine:D-fructose-6-phosphate aminotransferase (hexose | L-Glutamine + D-fructose-6-phosphate → L-Glutamate + D-Glucosamine phosphate | cytosol | 2.6.1.16 | - | -
rxn00184: L-Glutamate:NADP+ oxidoreductase (deaminating) | NADPH + NH3 + 2-Oxoglutarate + H+ → H2O + NADP + L-Glutamate | cytosol | 1.4.1.3, 1.4.1.4 | - | -
rxn00254: 2-Oxosuccinamate amidohydrolase | H2O + 2-Oxosuccinamate → NH3 + Oxaloacetate | cytosol | 3.5.1.3 | - | -
rxn00262: L-Aspartic acid:oxygen oxidoreductase (deaminating) | H2O + O2 + L-Aspartate → NH3 + H2O2 + Oxaloacetate | cytosol | 1.4.3.2, 1.4.3.16 | - | -
rxn00272: L-Alanine:glyoxylate aminotransferase | L-Alanine + Glyoxalate ⇌ Pyruvate + Glycine | cytosol | 2.6.1.44 | - | -
rxn01434: L-Citrulline:L-aspartate ligase (AMP-forming) | ATP + L-Aspartate + Citrulline ⇌ PPi + AMP + L-Argininosuccinate | cytosol | 6.3.4.5 | - | -
rxn00802: N-(L-Argininosuccinate) arginie-lyase | L-Argininosuccinate → L-Arginine + Fumarate | cytosol | 4.3.2.1 | - | -